Gibberellin biosynthesis III (early C-13 hydroxylation)

Organism: Olea europaea var. sylvestris
Source: Plant Reactome R-OES-1119294; GO: gibberellin biosynthetic process (GO:0009686)

Inferred computationally, by protein orthology, from the curated rice pathway; names of forms and residue numbers follow that pathway's proteins.

Part of: Hormone signaling, transport, and metabolism

Steps in order:

Reaction 1: GA53+O2+alpha-ketoglutarate->GA44+CO2+succinate
GA53 + O2 + 2OG → GA44 + CO2 + SUCCA
Takes place in: cytosol
Catalysed by: gibberellin 20-oxidase, gibberellin 2-beta-dioxygenase activity (EC 1.14.11.13)
Where:
  GA53 = gibberellin A53
  2OG = 2-oxoglutarate(2-)
  GA44 = gibberellin A44
  SUCCA = succinate(2-)
  gibberellin 20-oxidase = any of Homologues of gibberellin 2-beta-dioxygenase 7 (LOC_OS07G01340.1), Homologues of oxidoreductase (LOC_OS01G09300.1)
  Homologues of gibberellin 2-beta-dioxygenase 7 (LOC_OS07G01340.1) = any of OE9A103399, OE9A104876, OE9A033778, OE9A108250
  Homologues of oxidoreductase (LOC_OS01G09300.1) = any of OE9A029541, OE9A036703
Followed by: step 2

Reaction 2: GA44+alpha-ketoglutarate+O2->GA19+succinate+CO2
GA44 + O2 + 2OG → GA19 + CO2 + SUCCA
Takes place in: cytosol
Catalysed by: gibberellin 20-oxidase, gibberellin 2-beta-dioxygenase activity (EC 1.14.11.13)
Where:
  GA19 = gibberellin A19
Followed by: step 4, step 3

Reaction 3: GA19+O2+alpha-ketoglutarate->GA20+CO2+succinate
GA19 + O2 + 2OG → GA20 + CO2 + SUCCA
Takes place in: cytosol
Where:
  GA20 = gibberellin A20

Reaction 4: GA19+O2+alpha-ketoglutarate->GA17+succinate+CO2
GA19 + O2 + 2OG → GA17 + CO2 + SUCCA
Takes place in: cytosol
Catalysed by: gibberellin 20-oxidase, gibberellin 2-beta-dioxygenase activity (EC 1.14.11.13)
Where:
  GA17 = gibberellin A17

Members (6): OE9A029541, OE9A033778, OE9A036703, OE9A103399, OE9A104876, OE9A108250